# Fatty acid biosynthesis - Streptomyces yunnanensis
KEGG pathway syun00061
Organism: Streptomyces yunnanensis (Prokaryotes > Bacteria > Actinomycetota > Streptomyces)
The steps and any description are KEGG's general ones. This genome's genes are matched to them by orthology.
Class: Metabolism > Lipid metabolism

[Fatty acid biosynthesis, initiation (module M00082, partly present)]
Step 1: Acetyl-CoA <=> Malonyl-CoA. ATP + Acetyl-CoA + HCO3- <=> ADP + Orthophosphate + Malonyl-CoA (R00742, EC 6.4.1.2). Catalysed by acetyl-CoA/propionyl-CoA/long-chain acyl-CoA carboxylase, biotin carboxylase, biotin carboxyl carrier protein: MOV08_16630.
Step 2: Malonyl-CoA => Malonyl-[acyl-carrier protein]. Malonyl-CoA + Acyl-carrier protein <=> CoA + Malonyl-[acyl-carrier protein] (R01626, EC 2.3.1.39). Catalysed by [acyl-carrier-protein] S-malonyltransferase: MOV08_28365, MOV08_40100.
Step 3: From the substrate of step 1: Acetyl-CoA => Acetyl-[acyl-carrier protein]. Reaction R01624. No gene is listed for this step.
Step 4: Acetyl-[acyl-carrier protein] + Malonyl-[acyl-carrier protein] => Acetoacetyl-[acp]. Acetyl-[acyl-carrier protein] + Malonyl-[acyl-carrier protein] <=> Acetoacetyl-[acp] + CO2 + Acyl-carrier protein (R04355, EC 2.3.1.179). Catalysed by 3-oxoacyl-[acyl-carrier-protein] synthase II: MOV08_00785, MOV08_28350.
Alternative to steps 3-4: Acetyl-CoA + Malonyl-[acyl-carrier protein] => Acetoacetyl-[acp]. Acetyl-CoA + Malonyl-[acyl-carrier protein] <=> Acetoacetyl-[acp] + CoA + CO2 (R10707, EC 2.3.1.180). Catalysed by 3-oxoacyl-[acyl-carrier-protein] synthase III: MOV08_07760, MOV08_15050, MOV08_28360, MOV08_39470, MOV08_40080, MOV08_41260, MOV08_42060.

[Further reactions]
Acetoacetyl-[acp] <=> (3R)-3-Hydroxybutanoyl-[acyl-carrier protein]. (3R)-3-Hydroxybutanoyl-[acyl-carrier protein] + NADP+ <=> Acetoacetyl-[acp] + NADPH + H+ (R04533, EC 1.1.1.100). Catalysed by 3-oxoacyl-[acyl-carrier protein] reductase: fabG (MOV08_00165), MOV08_01160, MOV08_05545, MOV08_15135, MOV08_31065, fabG (MOV08_31190), MOV08_32125, fabG (MOV08_35030), MOV08_38230, MOV08_39160, MOV08_39990, MOV08_40495.
But-2-enoyl-[acyl-carrier protein] <=> Butyryl-[acp]. Butyryl-[acp] + NAD+ <=> But-2-enoyl-[acyl-carrier protein] + NADH + H+ (R04429, EC 1.3.1.9). Catalysed by enoyl-[acyl-carrier protein] reductase / trans-2-enoyl-CoA reductase (NAD+): fabV (MOV08_17080).
Butyryl-[acp] + Malonyl-[acyl-carrier protein] => 3-Oxohexanoyl-[acp]. Butyryl-[acp] + Malonyl-[acyl-carrier protein] <=> 3-Oxohexanoyl-[acp] + CO2 + Acyl-carrier protein (R04952, EC 2.3.1.179). Catalysed by 3-oxoacyl-[acyl-carrier-protein] synthase II: MOV08_00785, MOV08_28350.
3-Oxohexanoyl-[acp] <=> (3R)-3-Hydroxyhexanoyl-[acyl-carrier protein]. (3R)-3-Hydroxyhexanoyl-[acyl-carrier protein] + NADP+ <=> 3-Oxohexanoyl-[acp] + NADPH + H+ (R04953, EC 1.1.1.100). Catalysed by 3-oxoacyl-[acyl-carrier protein] reductase: fabG, MOV08_01160, MOV08_05545, MOV08_15135, MOV08_31065, MOV08_32125, MOV08_38230, MOV08_39160, MOV08_39990, MOV08_40495.
trans-Hex-2-enoyl-[acp] <=> Hexanoyl-[acp]. Hexanoyl-[acp] + NAD+ <=> trans-Hex-2-enoyl-[acp] + NADH + H+ (R04955, EC 1.3.1.9). Catalysed by enoyl-[acyl-carrier protein] reductase / trans-2-enoyl-CoA reductase (NAD+): fabV.
Hexanoyl-[acp] + Malonyl-[acyl-carrier protein] => 3-Oxooctanoyl-[acp]. Hexanoyl-[acp] + Malonyl-[acyl-carrier protein] <=> 3-Oxooctanoyl-[acp] + CO2 + Acyl-carrier protein (R04957, EC 2.3.1.179). Catalysed by 3-oxoacyl-[acyl-carrier-protein] synthase II: MOV08_00785, MOV08_28350.
3-Oxooctanoyl-[acp] <=> (3R)-3-Hydroxyoctanoyl-[acyl-carrier protein]. (3R)-3-Hydroxyoctanoyl-[acyl-carrier protein] + NADP+ <=> 3-Oxooctanoyl-[acp] + NADPH + H+ (R04536, EC 1.1.1.100). Catalysed by 3-oxoacyl-[acyl-carrier protein] reductase: fabG, MOV08_01160, MOV08_05545, MOV08_15135, MOV08_31065, MOV08_32125, MOV08_38230, MOV08_39160, MOV08_39990, MOV08_40495.
trans-Oct-2-enoyl-[acp] <=> Octanoyl-[acp]. Octanoyl-[acp] + NAD+ <=> trans-Oct-2-enoyl-[acp] + NADH + H+ (R04958, EC 1.3.1.9). Catalysed by enoyl-[acyl-carrier protein] reductase / trans-2-enoyl-CoA reductase (NAD+): fabV.
Octanoyl-[acp] + Malonyl-[acyl-carrier protein] => 3-Oxodecanoyl-[acp]. Octanoyl-[acp] + Malonyl-[acyl-carrier protein] <=> 3-Oxodecanoyl-[acp] + CO2 + Acyl-carrier protein (R04960, EC 2.3.1.179). Catalysed by 3-oxoacyl-[acyl-carrier-protein] synthase II: MOV08_00785, MOV08_28350.
3-Oxodecanoyl-[acp] <=> (3R)-3-Hydroxydecanoyl-[acyl-carrier protein]. (3R)-3-Hydroxydecanoyl-[acyl-carrier protein] + NADP+ <=> 3-Oxodecanoyl-[acp] + NADPH (R04534, EC 1.1.1.100). Catalysed by 3-oxoacyl-[acyl-carrier protein] reductase: fabG, MOV08_01160, MOV08_05545, MOV08_15135, MOV08_31065, MOV08_32125, MOV08_38230, MOV08_39160, MOV08_39990, MOV08_40495.
trans-Dec-2-enoyl-[acp] <=> Decanoyl-[acp]. Decanoyl-[acp] + NAD+ <=> trans-Dec-2-enoyl-[acp] + NADH + H+ (R04961, EC 1.3.1.9). Catalysed by enoyl-[acyl-carrier protein] reductase / trans-2-enoyl-CoA reductase (NAD+): fabV.
Decanoyl-[acp] + Malonyl-[acyl-carrier protein] => 3-Oxododecanoyl-[acp]. Decanoyl-[acp] + Malonyl-[acyl-carrier protein] <=> 3-Oxododecanoyl-[acp] + CO2 + Acyl-carrier protein (R04963, EC 2.3.1.179). Catalysed by 3-oxoacyl-[acyl-carrier-protein] synthase II: MOV08_00785, MOV08_28350.
3-Oxododecanoyl-[acp] <=> (3R)-3-Hydroxydodecanoyl-[acyl-carrier protein]. (3R)-3-Hydroxydodecanoyl-[acyl-carrier protein] + NADP+ <=> 3-Oxododecanoyl-[acp] + NADPH + H+ (R04964, EC 1.1.1.100). Catalysed by 3-oxoacyl-[acyl-carrier protein] reductase: fabG, MOV08_01160, MOV08_05545, MOV08_15135, MOV08_31065, MOV08_32125, MOV08_38230, MOV08_39160, MOV08_39990, MOV08_40495.
trans-Dodec-2-enoyl-[acp] <=> Dodecanoyl-[acyl-carrier protein]. Dodecanoyl-[acyl-carrier protein] + NAD+ <=> trans-Dodec-2-enoyl-[acp] + NADH + H+ (R04724, EC 1.3.1.9). Catalysed by enoyl-[acyl-carrier protein] reductase / trans-2-enoyl-CoA reductase (NAD+): fabV.
Dodecanoyl-[acyl-carrier protein] + Malonyl-[acyl-carrier protein] => 3-Oxotetradecanoyl-[acp]. Dodecanoyl-[acyl-carrier protein] + Malonyl-[acyl-carrier protein] <=> 3-Oxotetradecanoyl-[acp] + CO2 + Acyl-carrier protein (R04726, EC 2.3.1.179). Catalysed by 3-oxoacyl-[acyl-carrier-protein] synthase II: MOV08_00785, MOV08_28350.
3-Oxotetradecanoyl-[acp] <=> (3R)-3-Hydroxytetradecanoyl-[acyl-carrier protein]. (3R)-3-Hydroxytetradecanoyl-[acyl-carrier protein] + NADP+ <=> 3-Oxotetradecanoyl-[acp] + NADPH + H+ (R04566, EC 1.1.1.100). Catalysed by 3-oxoacyl-[acyl-carrier protein] reductase: fabG, MOV08_01160, MOV08_05545, MOV08_15135, MOV08_31065, MOV08_32125, MOV08_38230, MOV08_39160, MOV08_39990, MOV08_40495.
trans-Tetradec-2-enoyl-[acp] <=> Tetradecanoyl-[acp]. Tetradecanoyl-[acp] + NAD+ <=> trans-Tetradec-2-enoyl-[acp] + NADH + H+ (R04966, EC 1.3.1.9). Catalysed by enoyl-[acyl-carrier protein] reductase / trans-2-enoyl-CoA reductase (NAD+): fabV.
Tetradecanoyl-[acp] + Malonyl-[acyl-carrier protein] => 3-Oxohexadecanoyl-[acp]. Tetradecanoyl-[acp] + Malonyl-[acyl-carrier protein] <=> 3-Oxohexadecanoyl-[acp] + CO2 + Acyl-carrier protein (R04968, EC 2.3.1.179). Catalysed by 3-oxoacyl-[acyl-carrier-protein] synthase II: MOV08_00785, MOV08_28350.
3-Oxohexadecanoyl-[acp] <=> (3R)-3-Hydroxypalmitoyl-[acyl-carrier protein]. (3R)-3-Hydroxypalmitoyl-[acyl-carrier protein] + NADP+ <=> 3-Oxohexadecanoyl-[acp] + NADPH + H+ (R04543, EC 1.1.1.100). Catalysed by 3-oxoacyl-[acyl-carrier protein] reductase: fabG, MOV08_01160, MOV08_05545, MOV08_15135, MOV08_31065, MOV08_32125, MOV08_38230, MOV08_39160, MOV08_39990, MOV08_40495.
trans-Hexadec-2-enoyl-[acp] <=> Hexadecanoyl-[acp]. Hexadecanoyl-[acp] + NAD+ <=> trans-Hexadec-2-enoyl-[acp] + NADH + H+ (R04969, EC 1.3.1.9). Catalysed by enoyl-[acyl-carrier protein] reductase / trans-2-enoyl-CoA reductase (NAD+): fabV.
Hexadecanoic acid => Palmitoyl-CoA. ATP + Hexadecanoic acid + CoA <=> AMP + Palmitoyl-CoA + Diphosphate (R01280, EC 6.2.1.3). Catalysed by long-chain-fatty-acid---CoA ligase: MOV08_08455, MOV08_10285, MOV08_23245, MOV08_24670, MOV08_27575, MOV08_29720, MOV08_31915, MOV08_34335, MOV08_42020.
Acyl-[acyl-carrier protein] + Malonyl-[acyl-carrier protein] => 3-Oxoacyl-[acyl-carrier protein]. Acyl-[acyl-carrier protein] + Malonyl-[acyl-carrier protein] <=> 3-Oxoacyl-[acyl-carrier protein] + CO2 + Acyl-carrier protein (R02768, EC 2.3.1.179). Catalysed by 3-oxoacyl-[acyl-carrier-protein] synthase II: MOV08_00785, MOV08_28350.
3-Oxoacyl-[acyl-carrier protein] <=> (3R)-3-Hydroxyacyl-[acyl-carrier protein]. (3R)-3-Hydroxyacyl-[acyl-carrier protein] + NADP+ <=> 3-Oxoacyl-[acyl-carrier protein] + NADPH + H+ (R02767, EC 1.1.1.100). Catalysed by 3-oxoacyl-[acyl-carrier protein] reductase: fabG, MOV08_01160, MOV08_05545, MOV08_15135, MOV08_31065, MOV08_32125, MOV08_38230, MOV08_39160, MOV08_39990, MOV08_40495.
trans-2,3-Dehydroacyl-[acyl-carrier protein] <=> Acyl-[acyl-carrier protein]. Acyl-[acyl-carrier protein] + NAD+ <=> trans-2,3-Dehydroacyl-[acyl-carrier protein] + NADH + H+ (R01403, EC 1.3.1.9). Catalysed by enoyl-[acyl-carrier protein] reductase / trans-2-enoyl-CoA reductase (NAD+): fabV.
Hexadecanoyl-[acp] + Malonyl-[acyl-carrier protein] => 3-Oxostearoyl-[acp]. Hexadecanoyl-[acp] + Malonyl-[acyl-carrier protein] <=> 3-Oxostearoyl-[acp] + Acyl-carrier protein + CO2 (R07762, EC 2.3.1.179). Catalysed by 3-oxoacyl-[acyl-carrier-protein] synthase II: MOV08_00785, MOV08_28350.
3-Oxostearoyl-[acp] <=> (3R)-3-Hydroxyoctadecanoyl-[acyl-carrier protein]. 3-Oxostearoyl-[acp] + NADPH + H+ <=> (3R)-3-Hydroxyoctadecanoyl-[acyl-carrier protein] + NADP+ (R07763, EC 1.1.1.100). Catalysed by 3-oxoacyl-[acyl-carrier protein] reductase: fabG, MOV08_01160, MOV08_05545, MOV08_15135, MOV08_31065, MOV08_32125, MOV08_38230, MOV08_39160, MOV08_39990, MOV08_40495.
Octadecanoyl-[acyl-carrier protein] => Oleoyl-[acyl-carrier protein]. Octadecanoyl-[acyl-carrier protein] + 2 Reduced ferredoxin + Oxygen + 2 H+ <=> Oleoyl-[acyl-carrier protein] + 2 Oxidized ferredoxin + 2 H2O (R03370, EC 1.14.19.2). Catalysed by acyl-[acyl-carrier protein] desaturase: MOV08_27190.
Hexadecanoyl-[acp] => Hexadecenoyl-[acyl-carrier protein]. Hexadecanoyl-[acp] + 2 Reduced ferredoxin + Oxygen + 2 H+ <=> Hexadecenoyl-[acyl-carrier protein] + 2 Oxidized ferredoxin + 2 H2O (R08161, EC 1.14.19.2). Catalysed by acyl-[acyl-carrier protein] desaturase: MOV08_27190.
Long-chain fatty acid => Long-chain acyl-CoA. ATP + Long-chain fatty acid + CoA <=> AMP + Diphosphate + Long-chain acyl-CoA (R00390, EC 6.2.1.3). Catalysed by long-chain-fatty-acid---CoA ligase: MOV08_08455, MOV08_10285, MOV08_23245, MOV08_24670, MOV08_27575, MOV08_29720, MOV08_31915, MOV08_34335, MOV08_42020.

[Other genes on the map]
MOV08_02070: phosphopantetheine-binding protein [K02078]
MOV08_06215: phosphopantetheine-binding protein [K02078]
MOV08_28355: acyl carrier protein [K02078]
MOV08_39465: acyl carrier protein [K02078]
MOV08_40075: acyl carrier protein [K02078]
MOV08_41690: acyl carrier protein [K02078]

[Compounds on the reference map, across all species]
Acetyl-CoA; Malonyl-CoA; Palmitoyl-CoA; Acyl-[acyl-carrier protein]; Acyl-carrier protein; Hexadecanoic acid; Malonate; Long-chain fatty acid; 3-Oxoacyl-[acyl-carrier protein]; trans-2,3-Dehydroacyl-[acyl-carrier protein]; (9Z)-Octadecenoic acid; Oleoyl-[acyl-carrier protein]; Malonyl-[acyl-carrier protein]; (3R)-3-Hydroxyacyl-[acyl-carrier protein]; Octadecanoic acid; Decanoic acid; Dodecanoic acid; Long-chain acyl-CoA; Acetyl-[acyl-carrier protein]; Octadecanoyl-[acyl-carrier protein]; cis-Dec-3-enoyl-[acp]; But-2-enoyl-[acyl-carrier protein]; (3R)-3-Hydroxybutanoyl-[acyl-carrier protein]; (3R)-3-Hydroxydecanoyl-[acyl-carrier protein]; (3R)-3-Hydroxyoctanoyl-[acyl-carrier protein]; (3R)-3-Hydroxypalmitoyl-[acyl-carrier protein]; (3R)-3-Hydroxytetradecanoyl-[acyl-carrier protein]; Dodecanoyl-[acyl-carrier protein]; Acetoacetyl-[acp]; Butyryl-[acp]; 3-Oxohexanoyl-[acp]; (3R)-3-Hydroxyhexanoyl-[acyl-carrier protein]; trans-Hex-2-enoyl-[acp]; Hexanoyl-[acp]; 3-Oxooctanoyl-[acp]; trans-Oct-2-enoyl-[acp]; Octanoyl-[acp]; 3-Oxodecanoyl-[acp]; trans-Dec-2-enoyl-[acp]; Decanoyl-[acp]; 3-Oxododecanoyl-[acp]; (3R)-3-Hydroxydodecanoyl-[acyl-carrier protein]; trans-Dodec-2-enoyl-[acp]; 3-Oxotetradecanoyl-[acp]; trans-Tetradec-2-enoyl-[acp]; Tetradecanoyl-[acp]; 3-Oxohexadecanoyl-[acp]; trans-Hexadec-2-enoyl-[acp]; Hexadecanoyl-[acp]; Octanoic acid; Tetradecanoic acid; (9Z)-Hexadecenoic acid; 3-Oxostearoyl-[acp]; (3R)-3-Hydroxyoctadecanoyl-[acyl-carrier protein]; (2E)-Octadecenoyl-[acp]; Hexadecenoyl-[acyl-carrier protein]; Long-chain acyl-[acyl-carrier protein]; n-7 Unsaturated acyl-[acyl-carrier protein]

[Modules complete in this genome]
beta-Oxidation, acyl-CoA synthesis (M00086)

[Related pathways]
Citrate cycle (TCA cycle); Fatty acid degradation; Mycolic acid biosynthesis; beta-Alanine metabolism; Glycerolipid metabolism; Glycerophospholipid metabolism; Pyruvate metabolism; Lipoic acid metabolism
